RNA degradation - Cupriavidus pauculus
KEGG pathway cpau03018
Organism: Cupriavidus pauculus (Prokaryotes > Bacteria > Betaproteobacteria > Cupriavidus)
Genes are placed on KEGG's reference pathway by orthology. The organism may not use every step.
Class: Genetic Information Processing > Folding, sorting and degradation

[Genes]
* EHF44_11165: Rne/Rng family ribonuclease [K08300; EC 3.1.26.12]
* EHF44_17110: phosphopyruvate hydratase [K01689; EC 4.2.1.11]
* pnp (EHF44_17775): polyribonucleotide nucleotidyltransferase [K00962; EC 2.7.7.8]
* EHF44_03100: DEAD/DEAH box helicase [K11927; EC 5.6.2.7]
* EHF44_10070: DEAD/DEAH box helicase [K11927; EC 5.6.2.7]
* rnr (EHF44_12270): ribonuclease R [K12573; EC 3.1.13.1]
* recQ (EHF44_06675): DNA helicase RecQ [K03654; EC 5.6.2.4]
* EHF44_19400: ATP-dependent DNA helicase RecQ [K03654; EC 5.6.2.4]
* EHF44_12020: transcription termination factor Rho [K03628]
* dnaK (EHF44_08450): molecular chaperone DnaK [K04043]
* groL (EHF44_02390): chaperonin GroEL [K04077; EC 5.6.1.7]
* EHF44_23730: RNA-binding protein hfq [K03666]
* EHF44_12220: RNA chaperone Hfq [K03666]
* ppk1 (EHF44_11870): polyphosphate kinase 1 [K00937; EC 2.7.4.1]
* ppk2 (EHF44_02650): polyphosphate kinase 2 [K22468; EC 2.7.4.34]
* ppk2 (EHF44_23310): polyphosphate kinase 2 [K22468; EC 2.7.4.34]
* pcnB (EHF44_08480): polynucleotide adenylyltransferase PcnB [K00970; EC 2.7.7.19]
